Arginine and proline metabolism in Streptococcus oralis subsp tigurinus UC5873 TZ95
Subsystem of AGORA2 Streptococcus oralis subsp tigurinus UC5873 TZ95, a genome-scale metabolic model of Streptococcus oralis subsp tigurinus UC5873 TZ95, version 2.01. It holds 7 reactions and 5 genes.

1. 5-deoxyadenosine nuclosidase
   5-Deoxyadenosine + Water -> 5-deoxyribose + Adenine  (cytosol)

2. L-Erythro-4-Hydroxyglutamate:2-Oxoglutarate Aminotransferase, EC 2.6.1.1
   2-Oxoglutarate + erythro-4-hydroxy-L-glutamate(1-) -> 4-hydroxy-2-oxoglutarate(2-) + L-glutamate  (cytosol)
   Genes: TZ95_RS02570
   MetaNetX MNXR33771

3. glutamate 5-kinase, EC 2.7.2.11
   ATP + L-glutamate -> ADP + L-Glutamate 5-phosphate  (cytosol)
   Genes: TZ95_RS03350
   MetaNetX MNXR32778

4. Glutamate-5-semialdehyde dehydrogenase, reversible, EC 1.2.1.41
   L-Glutamate 5-phosphate + proton + Nicotinamide adenine dinucleotide phosphate - reduced <-> L-Glutamate 5-semialdehyde + Nicotinamide adenine dinucleotide phosphate + hydrogenphosphate  (cytosol)
   Genes: TZ95_RS03355
   MetaNetX MNXR2454

5. methylthioadenosine nucleosidase, EC 3.2.2.16
   5-Methylthioadenosine + Water -> 5-Methylthio-D-ribose + Adenine  (cytosol)
   Genes: TZ95_RS04015 and TZ95_RS04015
   MetaNetX MNXR3638

6. L-ProlineNADP+ 5-oxidoreductase, EC 1.5.1.2
   Nicotinamide adenine dinucleotide phosphate + L-proline <-> 1-Pyrroline-5-carboxylate + 2 proton + Nicotinamide adenine dinucleotide phosphate - reduced  (cytosol)
   Genes: TZ95_RS03360
   MetaNetX MNXR7299

7. L-ProlineNAD+ 5-Oxidoreductase, EC 1.5.1.2, 1.5.99.8
   Nicotinamide adenine dinucleotide + L-proline -> 1-Pyrroline-5-carboxylate + 2 proton + Nicotinamide adenine dinucleotide - reduced  (cytosol)
   Genes: TZ95_RS03360
   Rhea 14108; KEGG R01248; MetaNetX MNXR102303

Genes: TZ95_RS02570, TZ95_RS03355, TZ95_RS03350, TZ95_RS04015, TZ95_RS03360